MapMan bin: Protein homeostasis > ubiquitin-proteasome system > ubiquitin-fold protein conjugation > Cullin-based ubiquitylation complexes > SKP1-CUL1-FBX (SCF) E3 ubiquitin ligase complexes
Species: Beta vulgaris
Database: MapMan bin assignment (PLAZA 5.0)
Identifier: 19.2.2.8.1
Parent bin: Protein homeostasis > ubiquitin-proteasome system > ubiquitin-fold protein conjugation > Cullin-based ubiquitylation complexes
Child terms with annotated genes: Protein homeostasis > ubiquitin-proteasome system > ubiquitin-fold protein conjugation > Cullin-based ubiquitylation complexes > SKP1-CUL1-FBX (SCF) E3 ubiquitin ligase complexes > scaffold component CUL1/CUL2 (2); Protein homeostasis > ubiquitin-proteasome system > ubiquitin-fold protein conjugation > Cullin-based ubiquitylation complexes > SKP1-CUL1-FBX (SCF) E3 ubiquitin ligase complexes > target protein binding component SKP1/ASK1 (13); Protein homeostasis > ubiquitin-proteasome system > ubiquitin-fold protein conjugation > Cullin-based ubiquitylation complexes > SKP1-CUL1-FBX (SCF) E3 ubiquitin ligase complexes > UBQ-E2-recruiting component RBX1 (2); Protein homeostasis > ubiquitin-proteasome system > ubiquitin-fold protein conjugation > Cullin-based ubiquitylation complexes > SKP1-CUL1-FBX (SCF) E3 ubiquitin ligase complexes > F-BOX substrate adaptor activities (59); Protein homeostasis > ubiquitin-proteasome system > ubiquitin-fold protein conjugation > Cullin-based ubiquitylation complexes > SKP1-CUL1-FBX (SCF) E3 ubiquitin ligase complexes > adaptor protein exchange factor (CAND1) (1)

Protein homeostasis > ubiquitin-proteasome system > ubiquitin-fold protein conjugation > Cullin-based ubiquitylation complexes > SKP1-CUL1-FBX (SCF) E3 ubiquitin ligase complexes > scaffold component CUL1/CUL2 (2):
EL10Ac1g00238, EL10Ac1g00297

Protein homeostasis > ubiquitin-proteasome system > ubiquitin-fold protein conjugation > Cullin-based ubiquitylation complexes > SKP1-CUL1-FBX (SCF) E3 ubiquitin ligase complexes > target protein binding component SKP1/ASK1 (13):
EL10Ac1g00870, EL10Ac1g02145, EL10Ac1g00409, EL10Ac1g02143, EL10Ac2g03728, EL10Ac2g03660, EL10Ac3g05703, EL10Ac3g05597, EL10Ac7g16894, EL10Ac6g15161, EL10Ac7g16896, EL10Ac5g12366, EL10Ac9g21374

Protein homeostasis > ubiquitin-proteasome system > ubiquitin-fold protein conjugation > Cullin-based ubiquitylation complexes > SKP1-CUL1-FBX (SCF) E3 ubiquitin ligase complexes > UBQ-E2-recruiting component RBX1 (2):
EL10Ac7g16424, EL10Ac8g19052

Protein homeostasis > ubiquitin-proteasome system > ubiquitin-fold protein conjugation > Cullin-based ubiquitylation complexes > SKP1-CUL1-FBX (SCF) E3 ubiquitin ligase complexes > F-BOX substrate adaptor activities (59):
EL10Ac1g00330 EL10Ac1g00425 EL10Ac1g01023 EL10Ac1g01168 EL10Ac1g01412 EL10Ac2g02824 EL10Ac2g03083 EL10Ac2g03500 EL10Ac2g03743 EL10Ac2g04421 EL10Ac3g05554 EL10Ac3g06009 EL10Ac3g07248 EL10Ac4g08245 EL10Ac4g09888 EL10Ac4g10097 EL10Ac4g10119 EL10Ac4g10169 EL10Ac5g10476 EL10Ac5g10681 EL10Ac5g10733 EL10Ac5g11291 EL10Ac5g11389 EL10Ac5g12264 EL10Ac5g12585
EL10Ac5g12860 EL10Ac6g14556 EL10Ac6g14590 EL10Ac6g15135 EL10Ac6g15516 EL10Ac6g15697 EL10Ac7g15876 EL10Ac7g16789 EL10Ac7g16886 EL10Ac7g16907 EL10Ac7g16924 EL10Ac7g18171 EL10Ac8g18413 EL10Ac8g18939 EL10Ac8g19644 EL10Ac8g20099 EL10Ac8g20197 EL10Ac8g20199 EL10Ac8g20200 EL10Ac8g20529 EL10Ac8g20564 EL10Ac8g20568 EL10Ac9g20682 EL10Ac9g20886 EL10Ac9g21324
EL10Ac9g22176 EL10Ac9g22695 EL10As6g23636 EL10As6g23638 EL10As6g23639 EL10As6g23670 EL10As6g23672 EL10As7g23787 EL10As8g23828

Protein homeostasis > ubiquitin-proteasome system > ubiquitin-fold protein conjugation > Cullin-based ubiquitylation complexes > SKP1-CUL1-FBX (SCF) E3 ubiquitin ligase complexes > adaptor protein exchange factor (CAND1) (1):
EL10Ac6g13982
